MapMan bin: Protein biosynthesis > translation initiation
Species: Marchantia polymorpha
Database: MapMan bin assignment (MapMan store resource 538)
Identifier: 17.3
Parent bin: Protein biosynthesis
Child terms with annotated genes: Protein biosynthesis > translation initiation > Pre-Initiation Complex (PIC) module (35); Protein biosynthesis > translation initiation > mRNA loading (6); Protein biosynthesis > translation initiation > eIF2A-eIF5B initiator tRNA carrier complex (2)

Protein biosynthesis > translation initiation > Pre-Initiation Complex (PIC) module (35):
mapoly0005s0128 mapoly0112s0008 mapoly0056s0115 mapoly0138s0007 mapoly0167s0015 mapoly0149s0014 mapoly0080s0038 mapoly0102s0020 mapoly0135s0025 mapoly0088s0047 mapoly0052s0129 mapoly0084s0049 mapoly0059s0037 mapoly0070s0045 mapoly0040s0085 mapoly0073s0056 mapoly0144s0016 mapoly0038s0048 mapoly0108s0028 mapoly0087s0034 mapoly0005s0129 mapoly0109s0034 mapoly0002s0094 mapoly0016s0096 mapoly0007s0280
mapoly0039s0004 mapoly0050s0012 mapoly0105s0017 mapoly0044s0054 mapoly0070s0046 mapoly0097s0065 mapoly0015s0123 mapoly0050s0011 mapoly0007s0188 mapoly0008s0020

Protein biosynthesis > translation initiation > mRNA loading (6):
mapoly0005s0006 mapoly0034s0012 mapoly0051s0028 mapoly0067s0081 mapoly0075s0037 mapoly0154s0021

Protein biosynthesis > translation initiation > eIF2A-eIF5B initiator tRNA carrier complex (2):
mapoly0011s0080, mapoly0112s0026
